Organism: Pseudosulfitobacter pseudonitzschiae. Proteins placed by automatic annotation (unreviewed entries).

Sub-pathway: L-serine from 3-phospho-D-glycerate
Step 1 of 3: phosphoglycerate dehydrogenase (EC 1.1.1.95). Genes: SUH3_10130 (A0A073J3F3), serA (SULPSESMR1_03244, A0A221K4U0)
  (2R)-3-phosphoglycerate + NAD(+) = 3-phosphooxypyruvate + NADH + H(+) [RHEA:12641]
Step 2 of 3: phosphoserine transaminase (EC 2.6.1.52). Genes: SUH3_10135 (A0A073J595), serC (SULPSESMR1_03245, A0A221K4U5)
  O-phospho-L-serine + 2-oxoglutarate = 3-phosphooxypyruvate + L-glutamate [RHEA:14329]
Step 3 of 3: phosphoserine phosphatase (EC 3.1.3.3). Genes: SUH3_10140 (A0A073J5Q4), SULPSESMR1_03247 (A0A221K572)
  O-phospho-D-serine + H2O = D-serine + phosphate [RHEA:24873]
  O-phospho-L-serine + H2O = L-serine + phosphate [RHEA:21208]

Pathway: L-serine biosynthesis (amino-acid biosynthesis) in Pseudosulfitobacter pseudonitzschiae.
